Siroheme biosynthesis in Halogranum amylolyticum

Class: Porphyrin-containing compound metabolism. Proteins placed by automatic annotation (unreviewed entries).

Sub-pathway: sirohydrochlorin from precorrin-2
Step 1 of 1: precorrin-2 dehydrogenase (EC 1.3.1.76). Genes: SAMN04487948_101591 (A0A1H8NJC7)
  precorrin-2 + NAD(+) = sirohydrochlorin + NADH + 2 H(+) [RHEA:15613]
